One subsystem of Gut microbiome atlas model msp_1233, a genome-scale metabolic model of unclassified RF39 Mollicutes (metagenomic species pangenome msp_1233): 3 reactions.
The model file names no subsystems; reactions are grouped by the subsystem or pathway that their identifiers have in BiGG, VMH, KEGG or MetaCyc, so a group may be only a fragment of its pathway.

1. 3'-Phospho-5'-adenylyl sulfate 3'(2')-phosphohydrolase, EC 3.1.3.7
   H2O + 3-phosphoadenylylsulfate => Phosphate + H+ + APS  (cytosol)

2. Sulfur:oxygen oxidoreductase, EC 1.13.11.18
   H2O + O2 + S => H+ + Sulfite  (cytosol)

3. Sulfite:oxygen oxidoreductase, EC 1.8.3.1
   H2O + O2 + Sulfite => H2O2 + Sulfate + H+  (cytosol)

Subsystem: Sulfur metabolism